Pathway: Glycine, serine and threonine metabolism - Tessaracoccus lapidicaptus
KEGG pathway tla00260
Organism: Tessaracoccus lapidicaptus (Prokaryotes > Bacteria > Actinomycetota > Tessaracoccus)
Derived from the reference map by orthology, which does not show that the pathway is active here.
Class: Metabolism > Amino acid metabolism

[Threonine biosynthesis, aspartate => homoserine => threonine (module M00018, complete in this genome)]
Step 1: L-Aspartate => 4-Phospho-L-aspartate. ATP + L-Aspartate <=> ADP + 4-Phospho-L-aspartate (R00480, EC 2.7.2.4). Catalysed by aspartate kinase: ask (TLA_TLA_01257).
Step 2: 4-Phospho-L-aspartate => L-Aspartate 4-semialdehyde. L-Aspartate 4-semialdehyde + Orthophosphate + NADP+ <=> 4-Phospho-L-aspartate + NADPH + H+ (R02291, EC 1.2.1.11). Catalysed by aspartate-semialdehyde dehydrogenase: asd (TLA_TLA_02207).
Step 3: L-Aspartate 4-semialdehyde <=> L-Homoserine. L-Homoserine + NAD+ <=> L-Aspartate 4-semialdehyde + NADH + H+ (R01773, EC 1.1.1.3). Catalysed by homoserine dehydrogenase: hom (TLA_TLA_00289). Alternatively: L-Homoserine + NADP+ <=> L-Aspartate 4-semialdehyde + NADPH + H+ (R01775, EC 1.1.1.3). Catalysed by homoserine dehydrogenase: hom.
Step 4: L-Homoserine => O-Phospho-L-homoserine. ATP + L-Homoserine <=> ADP + O-Phospho-L-homoserine (R01771, EC 2.7.1.39). Catalysed by homoserine kinase: thrB (TLA_TLA_00288).
Step 5: O-Phospho-L-homoserine => L-Threonine. O-Phospho-L-homoserine + H2O <=> L-Threonine + Orthophosphate (R01466, EC 4.2.3.1). Catalysed by threonine synthase: thrC (TLA_TLA_01240).

[Serine biosynthesis, glycerate-3P => serine (module M00020, complete in this genome)]
Step 1: 3-Phospho-D-glycerate <=> 3-Phosphonooxypyruvate. 3-Phospho-D-glycerate + NAD+ <=> 3-Phosphonooxypyruvate + NADH + H+ (R01513, EC 1.1.1.95). Catalysed by D-3-phosphoglycerate dehydrogenase / 2-oxoglutarate reductase: serA (TLA_TLA_00308).
Step 2: 3-Phosphonooxypyruvate <=> O-Phospho-L-serine. O-Phospho-L-serine + 2-Oxoglutarate <=> 3-Phosphonooxypyruvate + L-Glutamate (R04173, EC 2.6.1.52). Catalysed by phosphoserine aminotransferase: serC (TLA_TLA_01047).
Step 3: O-Phospho-L-serine => L-Serine. O-Phospho-L-serine + H2O <=> L-Serine + Orthophosphate (R00582, EC 3.1.3.3). Catalysed by phosphoserine phosphatase: serB (TLA_TLA_02091).

[Glycine cleavage system (module M00621, complete in this genome)]
Step 1: Glycine + Lipoylprotein <=> [Protein]-S8-aminomethyldihydrolipoyllysine + CO2 (R03425, EC 1.4.4.2). Catalysed by glycine cleavage system P protein (glycine dehydrogenase): gcvP (TLA_TLA_02628).
Step 2: [Protein]-S8-aminomethyldihydrolipoyllysine + Tetrahydrofolate <=> Dihydrolipoylprotein + 5,10-Methylenetetrahydrofolate + Ammonia (R04125, EC 2.1.2.10). Catalysed by glycine cleavage system T protein (aminomethyltransferase): gcvT (TLA_TLA_02630).
Step 3: Dihydrolipoylprotein => Lipoylprotein. Dihydrolipoylprotein + NAD+ <=> Lipoylprotein + NADH + H+ (R03815, EC 1.8.1.4). Catalysed by dihydrolipoyl dehydrogenase: lpdC (TLA_TLA_00117), lpd (TLA_TLA_01104), pdhD (TLA_TLA_02536).
Step 4: From the substrate of step 2: Glycine + Tetrahydrofolate => Ammonia + 5,10-Methylenetetrahydrofolate. Glycine + Tetrahydrofolate + NAD+ <=> 5,10-Methylenetetrahydrofolate + Ammonia + CO2 + NADH + H+ (R01221, EC 1.4.1.27). Catalysed by glycine cleavage system P protein (glycine dehydrogenase): gcvP; dihydrolipoyl dehydrogenase: lpdC, lpd, pdhD; glycine cleavage system T protein (aminomethyltransferase): gcvT; glycine cleavage system H protein: gcvH (TLA_TLA_02629).

[Further reactions]
Glycine <=> L-Serine. 5,10-Methylenetetrahydrofolate + Glycine + H2O <=> Tetrahydrofolate + L-Serine (R00945, EC 2.1.2.1). Catalysed by glycine hydroxymethyltransferase: glyA (TLA_TLA_01072).
L-Serine => Pyruvate. L-Serine <=> Pyruvate + Ammonia (R00220, EC 4.3.1.17, 4.3.1.19). Catalysed by L-serine dehydratase: sdaA (TLA_TLA_00132); threonine dehydratase: ilvA (TLA_TLA_00931).
L-Threonine <=> Glycine. L-Threonine <=> Glycine + Acetaldehyde (R00751, EC 4.1.2.48). Catalysed by threonine aldolase: ltaA (TLA_TLA_02578).
Glycine <=> L-2-Amino-3-oxobutanoic acid. Acetyl-CoA + Glycine <=> CoA + L-2-Amino-3-oxobutanoic acid (R00371, EC 2.3.1.29). Catalysed by glycine C-acetyltransferase: kbl (TLA_TLA_01219).
Aminoacetone => Methylglyoxal. Aminoacetone + H2O + Oxygen <=> Methylglyoxal + Ammonia + Hydrogen peroxide (R02529, EC 1.4.3.4). Catalysed by monoamine oxidase: aofH (TLA_TLA_02168).
Glycine <=> L-Allothreonine. L-Allothreonine <=> Glycine + Acetaldehyde (R06171, EC 4.1.2.48). Catalysed by threonine aldolase: ltaA.
L-Threonine => 2-Oxobutanoate. L-Threonine <=> 2-Oxobutanoate + Ammonia (R00996, EC 4.3.1.19). Catalysed by threonine dehydratase: ilvA.
L-Threonine => L-2-Amino-3-oxobutanoic acid. L-Threonine + NAD+ <=> L-2-Amino-3-oxobutanoic acid + NADH + H+ (R01465, EC 1.1.1.103). Catalysed by threonine 3-dehydrogenase: tdh_1 (TLA_TLA_01218).
L-Serine => L-Tryptophan. L-Serine + Indoleglycerol phosphate <=> L-Tryptophan + D-Glyceraldehyde 3-phosphate + H2O (R02722, EC 4.2.1.20). Catalysed by tryptophan synthase alpha chain: trpA (TLA_TLA_00226); tryptophan synthase beta chain: trpB (TLA_TLA_00227).
D-Glycerate => 2-Phospho-D-glycerate. D-Glycerate + ATP <=> 2-Phospho-D-glycerate + ADP (R08572, EC 2.7.1.165). Catalysed by glycerate 2-kinase: glxK (TLA_TLA_01829), TLA_TLA_02544.
2-Phospho-D-glycerate <=> 3-Phospho-D-glycerate (R01518, EC 5.4.2.11). Catalysed by 2,3-bisphosphoglycerate-dependent phosphoglycerate mutase: gpmA (TLA_TLA_01080); 2,3-bisphosphoglycerate-dependent phosphoglycerate mutase: gpgP_1 (TLA_TLA_00321), pspB (TLA_TLA_01204).

[Modules complete in this genome]
Serine biosynthesis, glycerate-3P => serine (M00020)
Threonine biosynthesis, aspartate => homoserine => threonine (M00018)
Glycine cleavage system (M00621)
